1-deoxy-D-xylulose 5-phosphate biosynthesis in Bifidobacterium primatium

Class: Metabolic intermediate biosynthesis. Proteins placed by automatic annotation (unreviewed entries).

Other members. Genes: CS006_00820 (A0A2M9HAC5)
